# Toluene degradation - Lelliottia jeotgali
KEGG pathway lef00623
Organism: Lelliottia jeotgali (Prokaryotes > Bacteria > Enterobacteria > Lelliottia)
Genes are placed on KEGG's reference pathway by orthology. The organism may not use every step.
Class: Metabolism > Xenobiotics biodegradation and metabolism

Reactions
- 4-Methylcatechol => 3-Methyl-cis,cis-hexadienedioate. 4-Methylcatechol + Oxygen <=> 3-Methyl-cis,cis-hexadienedioate (R05299, EC 1.13.11.1). Catalysed by catechol 1,2-dioxygenase: LJPFL01_2394.
- 3-Methyl-cis,cis-hexadienedioate => 4-Methylmuconolactone. 4-Methylmuconolactone <=> 3-Methyl-cis,cis-hexadienedioate (R05300, EC 5.5.1.1). Catalysed by muconate cycloisomerase: LJPFL01_2396.
- 3-Methyl-cis,cis-hexadienedioate <=> 3-Methylmuconolactone (R09229, EC 5.5.1.1). Catalysed by muconate cycloisomerase: LJPFL01_2396.
- 3-Chloro-2-methyldienelactone => 3-Chloro-2-methylmaleylacetate. 3-Chloro-2-methyldienelactone + H2O <=> 3-Chloro-2-methylmaleylacetate (R09220, EC 3.1.1.45). Catalysed by carboxymethylenebutenolidase: LJPFL01_4079.
- 2-Chloro-5-methyl-cis-dienelactone => 2-Chloro-5-methylmaleylacetate. 2-Chloro-5-methyl-cis-dienelactone + H2O <=> 2-Chloro-5-methylmaleylacetate (R09222, EC 3.1.1.45). Catalysed by carboxymethylenebutenolidase: LJPFL01_4079.

Compounds on the reference map, across all species
Succinyl-CoA; 4-Hydroxybenzoate; Benzoate; 3,4-Dihydroxybenzoate; Benzaldehyde; Benzoyl-CoA; Benzyl alcohol; 3-Hydroxybenzoate; 4-Hydroxybenzaldehyde; Toluene; 3-Cresol; 4-Cresol; o-Cresol; 4-Sulfobenzoate; 2,3-Dihydroxytoluene; 3-Hydroxybenzaldehyde; 3-Hydroxybenzyl alcohol; 3-Methyl-cis,cis-hexadienedioate; 3-Methylmuconolactone; 4-Methylmuconolactone; Toluene-cis-dihydrodiol; Toluene-4-sulfonate; 4-Sulfobenzyl alcohol; 4-Sulfobenzaldehyde; 4-Methylcatechol; Benzylsuccinate; Benzylsuccinyl-CoA; E-Phenylitaconyl-CoA; (2S)-[(R)-Hydroxy(phenyl)methyl]succinyl-CoA; (S)-2-Benzoylsuccinyl-CoA; 2,4-Dimethylphenol; 2,4-Dichlorotoluene; 4,6-Dichloro-3-methyl-cis-1,2-dihydroxycyclohexa-3,5-diene; 4,6-Dichloro-3-methylcatechol; 3,5-Dichloro-2-methylmuconate; 2-Chloro-5-methyl-cis-dienelactone; 2-Chloro-5-methylmaleylacetate; 5-Methylmaleylacetate; 2-Methyl-3-oxoadipate; 3,5-Dichloro-2-methylmuconolactone; 3-Chloro-2-methyldienelactone; 3-Chloro-2-methylmaleylacetate; 4-Methyl-3-oxoadipate-enol-lactone; 4-Methyl-3-oxoadipate; 4-Hydroxy-3-methylbenzaldehyde; 4-Hydroxy-3-methylbenzoate; 4-Hydroxyisophthalate

Related pathways
- Benzoate degradation
